Fatty Acid Biosynthesis (PW452954)

Organism: Paraprevotella xylaniphila YIT 11841
Category: Metabolic
Propagated by homology from PW000900

Description:
The fatty acid biosynthesis starts from acetyl-CoA reacting either with a holo-[acp] through a 3-oxoacyl-[acp] synthase 3 resulting in an acetyl-[acp] or react with hydrogen carbonate through an ATP driven acetyl-CoA carboxylase resulting in a malonyl-CoA. Malonyl-CoA reacts with a holo-acp] through a malonyl-CoA-ACP transacylase resulting in a malonyl-[acp]. This compound can react with a KASI protein resulting in an acetyl-[acp]. A malonyl-[acp] can also react with an acetyl-[acp] through KASI and KASII or with acetyl-CoA through a beta-ketoacyl-ACP synthase to produce an acetoacetyl-[acp]. An acetoacetyl-[acp] is also known as a 3-oxoacyl-[acp]. A 3-oxoacyl-[acp] is reduced through a NDPH mediated 3-oxoacyl-[acp] reductase resulting in a (3R)-3-hydroxyacyl-[acp] (R3 hydroxydecanoyl-[acp]) which can either join the fatty acid metabolism, be dehydrated by an 3R-hydroxymyristoyl-[acp] dehydratase to produce a trans-2-enoyl-[acp] or be dehydrated by a hydroxydecanoyl-[acp] to produce a trans-delta2 decenoyl-[acp]. Trans-2-enoyl-[acp] is reduced by a NADH driven enoyl-[acp] reductase resulting in a 2,3,4-saturated fatty acyl-[acp]. This product then reacts with malonyl-[acp] through KASI and KASII resulting in a holo-acyl carrier protein and a 3- oxoacyl-[acp]. Trans-delta2 decenoyl-[acp] reacts with a 3-hydroxydecanoyl-[acp] dehydrase producing a cis-delta 3-decenoyl-ACP. This product then reacts with KASI to produce a 3-oxo-cis-delta5-dodecenoyl-[acp], which in turn is reduced by a NADPH driven 3-oxoacyl-[acp] resulting in a 3R-hydroxy cis delta5-dodecenoyl-acp. This product is dehydrated by a (3R)-hydroxymyristoyl-[acp] dehydratase resulting in a trans-delta 3- cis-delta 5-dodecenoyl-[acp] which in turn is reduced by a NADH driven enoyl-[acp] reductase resulting in a cis-delta5-dodecenoyl-acp which becomes a metabolite of fatty acid metabolism

Reactions among these elements:
1. 3-Oxoacyl-[acyl-carrier protein] + Hydrogen Ion + NADPH => NADP + (3R)-3-Hydroxyacyl-[acyl-carrier protein] ; enzyme: 3-oxoacyl-[acyl-carrier-protein] reductase
2. 3-Oxoacyl-[acyl-carrier protein] + NADPH + Hydrogen Ion => (3R)-3-Hydroxyacyl-[acyl-carrier protein]  + NADPH; enzyme: 3-oxoacyl-[acyl-carrier-protein] reductase
3. 3-oxo-cis-Δ5-dodecenoyl-[acp]  + Hydrogen Ion + NADPH => NADP + a (3R)-hydroxy cis Δ5-dodecenoyl-[acp]; enzyme: 3-oxoacyl-[acyl-carrier-protein] reductase

Compounds and other labels in the diagram:
(3R)-3-Hydroxyacyl-[acyl-carrier protein] ; 2,3,4-saturated fatty acyl-[acp] ; 3-oxo-cis-Δ5-dodecenoyl-[acp] ; 3-Oxoacyl-[acyl-carrier protein]; a (3R)-hydroxy cis Δ5-dodecenoyl-[acp]; acetoacetyl-[acp]; Acetyl-CoA; a holo-[acyl-carrier protein]; a malonyl-[acp]; an (R)-3-hydroxydecanoyl-[acp] ; an acetyl-[acp]; a trans-Δ2-decenoyl-[acp] ; cis-Δ3-decenoyl-ACP; cis-Δ5-dodecenoyl-[acp] ; Fatty acid; Malonyl-CoA; NADH; NAD  H+; NADP; NADPH; Protein; trans-2-enoyl-[acyl-carrier protein]; trans-Δ3-cis-Δ5-dodecenoyl-[acp]